Organism: Rattus norvegicus (translated from human by orthology)
Evidence: text mining, prediction, high-throughput screens or automatic expansion of pathway diagrams; not curated as such by hand

Text-mined or predicted regulation:
- Transcription factors without a cited paper, each regulates transcription of [this gene product]: A0A8I5ZMQ8, Tal1 [PAZAR, DoRothEA confidence D]

Target: ENSRNOG00000064041
Identifier: A0A8I6AQD7